A KEGG organism pathway
Organism: Burkholderia multivorans ATCC 17616 (Tohoku) (Prokaryotes > Bacteria > Betaproteobacteria > Burkholderia)
Derived from the reference map by orthology, which does not show that the pathway is active here.

[Genes]
- BMULJ_06022: conserved hypothetical protein [K10979]
- BMULJ_06021: putative ATP-dependent DNA ligase [K01971; EC 6.5.1.1]

The pathway described above: Non-homologous end-joining - Burkholderia multivorans ATCC 17616 (Tohoku)
KEGG pathway bmj03450
Class: Genetic Information Processing > Replication and repair
